# Threonine Biosynthesis (PW411090)

Organism: Roseburia inulinivorans DSM 16841
Category: Metabolic
Propagated by homology from PW000817

## Summary
The biosynthesis of threonine starts with oxalacetic acid interacting with an L-glutamic acid through an aspartate aminotransferase resulting in a oxoglutaric acid and an L-aspartic acid. The latter compound is then phosphorylated by an ATP driven Aspartate kinase resulting in an a release of an ADP and an L-aspartyl-4-phosphate. L-aspartyl-4-phosphate then interacts with a hydrogen ion through an NADPH driven aspartate semialdehyde dehydrogenase resulting in the release of a phosphate, an NADP and a L-aspartate-semialdehyde. The latter compound interacts with a hydrogen ion through a NADPH driven aspartate kinase / homoserine dehydrogenase resulting in the release of an NADP and a L-homoserine. L-homoserine is phosphorylated through an ATP driven homoserine kinase resulting in the release of an ADP, a hydrogen ion and a O-phosphohomoserine. O-phosphohomoserine then interacts with a water molecule and threonine synthase resulting in the release of a phosphate and an L-threonine.

## Compounds and other labels in the diagram
a [protein]-(L-serine/L-threonine) ; a [protein]-(L-serine/L-threonine) phosphate; Acetyl-CoA; Aminomalonic acid; Calcium; Glycine; L-2-Amino-3-oxobutanoic acid; L-Aspartate-semialdehyde; L-Aspartic acid; L-Aspartyl-4-phosphate; L-Glutamic acid; L-Homoserine; L-Threonine; NADH; NAD  H+; NADP; NADPH; O-Phosphohomoserine; Oxalacetic acid; Oxoglutaric acid; Protein; Pyridoxal 5'-phosphate; Zinc (II) ion

## Reactions among these elements
1. NADPH + L-Aspartate-semialdehyde + Hydrogen Ion => L-Homoserine + NADP; catalyst: Homoserine dehydrogenase
2. O-Phosphohomoserine + Water => Phosphate + L-Threonine; catalyst: threonine synthase